Organism: Bifidobacterium goeldii. Proteins placed by automatic annotation (unreviewed entries).

Other members. Genes: lspA (D2E25_0617, A0A430FNB5)

Pathway: lipoprotein biosynthesis (signal peptide cleavage) (protein modification) in Bifidobacterium goeldii.
